MapMan bin: Protein translocation > peroxisome > PEX19 insertion system > Pex19 component
Species: Cyanidioschyzon merolae
Database: MapMan bin assignment (Mercator4 X4, Ensembl Plants 39)
Identifier: 23.4.2.1
Parent bin: Protein translocation > peroxisome > PEX19 insertion system

Genes assigned to this bin (1):
- CYME_CMQ019C (hypothetical protein, conserved)
